ABC transporters - Deinococcus actinosclerus
KEGG pathway dab02010
Organism: Deinococcus actinosclerus (Prokaryotes > Bacteria > Deinococcota > Deinococcus)
Genes are placed on KEGG's reference pathway by orthology. The organism may not use every step.
Class: Environmental Information Processing > Membrane transport

[Interactions and regulation (reference wiring, genes placed by orthology)]
Alkanesulfonate is linked to the complex of ssuB/AUC44_06545 [ssuB] + AUC44_02820 [ssuC]/AUC44_06550 [ssuC] + AUC44_02800 [ssuA]/AUC44_02815 [ssuA]/AUC44_06555 [ssuA] (relation type not given).
Spermidine/Putrescine is linked to the complex of AUC44_08870 [potA] + AUC44_08865 [potB] + AUC44_08860 [potC] + AUC44_08855 [potD] (relation type not given).
Thiamine is linked to the complex of AUC44_05045 [thiQ] + AUC44_05050 [thiP] + AUC44_05055 [thiB] (relation type not given).
Maltose/Maltodextrin is linked to AUC44_07275 [msmX] (relation type not given).
Betaine/Choline/L-Proline is linked to the complex of AUC44_00115 [opuA] + AUC44_00110 [opuBD]/AUC44_00120 [opuBD] + AUC44_00125 [opuC] (relation type not given).
Galactose oligosaccharide/Cyclomaltodextrin/Maltodextrin is linked to the complex of AUC44_07275 [msmX] + AUC44_09085 [ganQ] + AUC44_09090 [ganP] + AUC44_07895 [cycB]/AUC44_09095 [cycB] (relation type not given).
Melibiose/Raffinose/Isomaltotriose is linked to AUC44_07275 [msmX] (relation type not given).
Mannitol/D-Sorbitol is linked to the complex of AUC44_07275 [msmX] + AUC44_04315 [smoG] + AUC44_04310 [smoF] + AUC44_04305 [smoE] (relation type not given).
Sucrose/Maltose/alpha,alpha-Trehalose is linked to AUC44_07275 [msmX] (relation type not given).
alpha,alpha-Trehalose/Maltose is linked to the complex of AUC44_05850 [thuG]/AUC44_06340 [thuG] + AUC44_06335 [thuF] + AUC44_05860 [thuE]/AUC44_06330 [thuE] (relation type not given).
Cellobiose is linked to the complex of AUC44_07275 [msmX] + AUC44_01330 [cebE] (relation type not given).
alpha-1,5-L-Arabinobiose/alpha-1,5-L-Arabinotriose/alpha-1,5-L-Arabinotetraose is linked to AUC44_07275 [msmX] (relation type not given).
Chitobiose is linked to AUC44_07275 [msmX] (relation type not given).
D-Glucose/D-Mannose is linked to AUC44_07275 [msmX] (relation type not given).

[Genes]
AUC44_02800: ABC transporter substrate-binding protein [K15553]
AUC44_02815: aliphatic sulfonate ABC transporter substrate-binding protein [K15553]
AUC44_06555: ABC transporter substrate-binding protein [K15553]
AUC44_02820: ABC transporter permease [K15554]
AUC44_06550: ABC transporter permease [K15554]
ssuB (AUC44_02825): aliphatic sulfonate ABC transporter ATP-binding protein [K15555; EC 7.6.2.14]
AUC44_06545: ABC transporter ATP-binding protein [K15555; EC 7.6.2.14]
AUC44_05055: ABC transporter substrate-binding protein [K02064]
AUC44_05050: ABC transporter permease [K02063]
AUC44_05045: ABC transporter ATP-binding protein [K02062; EC 7.6.2.15]
AUC44_08855: spermidine/putrescine ABC transporter substrate-binding protein [K11069]
AUC44_08860: spermidine/putrescine ABC transporter permease [K11070]
AUC44_08865: spermidine/putrescine ABC transporter permease [K11071]
AUC44_08870: Fe3+/spermidine/putrescine ABC transporter ATP-binding protein [K11072; EC 7.6.2.11]
AUC44_00125: ABC transporter [K05845]
AUC44_00110: ABC transporter [K05846]
AUC44_00120: ABC transporter permease [K05846]
AUC44_00115: amino acid ABC transporter ATP-binding protein [K05847; EC 7.6.2.9]
AUC44_07275: glycerol-3-phosphate ABC transporter ATP-binding protein [K10112; EC 7.5.2.-]
AUC44_07895: sugar ABC transporter substrate-binding protein [K15770]
AUC44_09095: sugar ABC transporter substrate-binding protein [K15770]
AUC44_09090: sugar ABC transporter permease [K15771]
AUC44_09085: sugar ABC transporter permease [K15772]
AUC44_04305: sugar ABC transporter substrate-binding protein [K10227]
AUC44_04310: sugar ABC transporter permease [K10228]
AUC44_04315: sugar ABC transporter permease [K10229]
AUC44_05860: ABC transporter substrate-binding protein [K10236]
AUC44_06330: ABC transporter substrate-binding protein [K10236]
AUC44_06335: ABC transporter permease [K10237]
AUC44_05850: sugar ABC transporter permease [K10238]
AUC44_06340: sugar ABC transporter permease [K10238]
AUC44_01330: sugar ABC transporter substrate-binding protein [K10240]
AUC44_01325: cytochrome
